GDP-L-fucose biosynthesis I (from GDP-D-mannose)

Organism: Phyllostachys edulis
Source: MosobambooCyc enzyme list, placed on PMN pathways by enzyme name (computationally predicted pathway/genome database)

Identifier: PWY-66
Synonyms: GDP-L-fucose biosynthesis I (de novo synthesis)
Pathway class: GDP-sugar Biosynthesis
Linked pathways: GDP-α-D-mannose -> GDP-mannose biosynthesis; GDP-α-D-mannose -> GDP-mannose biosynthesis
Evidence in the reference record: experimental

Summary (from the reference record of this pathway):
General Information: L-Fucose is an important monosaccharide found in a diverse array of organisms. It is a carbohydrate component of bacterial lipopolysaccharides, mammalian and plant glycoproteins (such as the human antigenic glycoproteins or glycolipids of erythrocyte membranes) and various plant cell wall polysaccharides. It is found in xyloglucans and rhamnogalacturonans I and II. Fucosylation is performed by fucosyltransferases which require the activated form GDP-L-fucose (GDP-Fuc) as the donor substrate. The formation of UDP-Fuc occurs via two routes: a) a de novo synthesis route from GDP-D-mannose (this pathway), and b) a salvage pathway leading to the formation of UDP-Fuc from free L-fucose (GDP-L-fucose biosynthesis II (from L-fucose)). Key Notes on the Enzymes: The de novo synthesis of GDP-Fuc from GDP-D-mannose (GDP-Man) comprises three catalytic steps, a 4,6-dehydration, a 3,5-epimerization, and a 4-reduction. The first reaction step is catalyzed by GDP-D-mannose-4,6-dehydratase which involved the formation of the intermediate GDP-4-keto-6-deoxy-D-mannose. In Arabidopsis, the MUR1 encodes a protein which was shown to possess this catalytic activity. In Arabidopsis, E.coli and humans, the second and third reactions steps have been shown to be catalyzed by a single bifunctional polypeptide: GDP-4-keto-6-deoxymannose-3,5-epimerase-4-reductase [PMID 12881408, 9525924, 8910301]. The coexpression of Arabidopsis thaliana MUR1 and GER1 (encoding for GDP-4-keto-6-deoxymannose-3,5-epimerase-4-reductase) genes in yeast cells led to the production of GDP-Fuc from GDP-Man [PMID 12881408].

Steps:
1. GDP-α-D-mannose => GDP-4-dehydro-α-D-rhamnose + H2O (EC 4.2.1.47; GDPMANDEHYDRA-RXN)
   enzyme: GDP-mannose 4,6-dehydratase, encoded by PH02Gene20289, PH02Gene44660, PH02Gene49181, PH02Gene03373, PH02Gene05339, PH02Gene39735, PH02Gene45863, PH02Gene28559, PH02Gene50202, PH02Gene12995, PH02Gene24458, PH02Gene28455, PH02Gene34811
2. GDP-4-dehydro-α-D-rhamnose => GDP-4-dehydro-6-deoxy-β-L-galactose (EC 5; FCLEPIM-RXN)
   enzyme: GDP-L-fucose synthase, encoded by PH02Gene11226, PH02Gene43102, PH02Gene43103, PH02Gene22484
3. GDP-4-dehydro-6-deoxy-β-L-galactose + NADPH + H+ => GDP-β-L-fucose + NADP+ (EC 1; FCLREDUCT-RXN)
   enzyme: GDP-L-fucose synthase, encoded by PH02Gene11226, PH02Gene43102, PH02Gene43103, PH02Gene22484

Genes (17): PH02Gene20289, PH02Gene44660, PH02Gene49181, PH02Gene03373, PH02Gene05339, PH02Gene39735, PH02Gene45863, PH02Gene28559, PH02Gene50202, PH02Gene12995, PH02Gene24458, PH02Gene28455, PH02Gene34811, PH02Gene11226, PH02Gene43102, PH02Gene43103, PH02Gene22484
